Bile acid biosynthesis in Chinchilla lanigera

Class: Lipid metabolism. Proteins placed by automatic annotation (unreviewed entries).

Other members. Genes: CYP7A1 (A0A8C2VRK5)
